One subsystem of EMBL GEMs Hahella ganghwensis DSM 17046, a genome-scale metabolic model of Hahella ganghwensis DSM 17046: 33 reactions and 12 genes.
The model file names no subsystems; reactions are grouped by the subsystem or pathway that their identifiers have in BiGG, VMH, KEGG or MetaCyc, so a group may be only a fragment of its pathway.

reaction | equation | compartment | EC | gene rule | PMID
1,4-alpha-D-glucan transport via diffusion (extracellular to periplasm) irreversible | 1,4-alpha-D-glucan [extracellular space] -> 1,4-alpha-D-glucan [periplasm] | several | 2.4.1.161 | WP_020404956.1 or WP_020405114.1 | -
3,4DHBZt2 | 3,4-Dihydroxybenzoate [extracellular space] <-> 3,4-Dihydroxybenzoate [periplasm] | several | - | WP_020410795.1 | -
3-methylbutanoic acid transport via diffusion (extracellular to periplasm) | 3-Methylbutanoic acid [extracellular space] <-> 3-Methylbutanoic acid [periplasm] | several | - | WP_020406961.1 or WP_083921012.1 | -
4-hydroxybenzaldehyde transport via diffusion (extracellular to periplasm) | 4-Hydroxybenzaldehyde [extracellular space] <-> 4-Hydroxybenzaldehyde [periplasm] | several | - | WP_020406961.1 or WP_083921012.1 | -
Benzaldehyde transport via diffusion (Extra-organism to periplasm) | Benzaldehyde [periplasm] <-> Benzaldehyde [extracellular space] | several | - | WP_020406961.1 or WP_083921012.1 | -
Catechol transport via diffusion  extracellular to periplasm | Catechol [extracellular space] <-> Catechol [periplasm] | several | - | - | -
CHOLS LPAREN ex RPAREN | Choline sulfate [extracellular space] <-> Choline sulfate [periplasm] | several | - | WP_026179806.1 | -
Deoxyadenosine transport via diffusion (extracellular to periplasm) | Deoxyadenosine [extracellular space] <-> Deoxyadenosine [periplasm] | several | - | - | -
Deoxycytidine transport via diffusion (extracellular to periplasm) | Deoxycytidine [extracellular space] <-> Deoxycytidine [periplasm] | several | - | - | -
Fatty acid (dodecanoate) transport via facilitated irreversible diffusion (extracellular to periplasm) | Dodecanoate (n-C12:0) [extracellular space] -> Dodecanoate (n-C12:0) [periplasm] | several | - | WP_020405575.1 | -
Deoxyuridine transport via diffusion (extracellular to periplasm) | Deoxyuridine [extracellular space] <-> Deoxyuridine [periplasm] | several | - | - | -
Guanine transport via diffusion (extracellular to periplasm) | Guanine [extracellular space] <-> Guanine [periplasm] | several | - | WP_020406961.1 or WP_083921012.1 | -
Hexadecanoate transport via facilitated irreversible diffusion (extracellular to periplasm) | Hexadecanoate (n-C16:0) [extracellular space] -> Hexadecanoate (n-C16:0) [periplasm] | several | - | WP_020405575.1 | -
Hexadecenoate transport via facilitated irreversible diffusion (extracellular to periplasm) | Hexadecenoate (n-C16:1) [extracellular space] -> Hexadecenoate (n-C16:1) [periplasm] | several | - | WP_020405575.1 | -
4-hydroxyphenylacetate transport via diffusion (extracellular to periplasm) | 4-Hydroxyphenylacetate [extracellular space] <-> 4-Hydroxyphenylacetate [periplasm] | several | - | WP_020409380.1 | -
Inosine transport via diffusion (extracellular to periplasm) | Inosine [extracellular space] <-> Inosine [periplasm] | several | - | - | -
KDO(2)-lipid IV A transport via vector (periplasm to extracellular) | KDO(2)-lipid IV(A) [periplasm] -> KDO(2)-lipid IV(A) [extracellular space] | several | - | - | -
Maltohexaose transport via diffusion (extracellular to periplasm) irreversible | Maltohexaose [extracellular space] -> Maltohexaose [periplasm] | several | - | WP_020404956.1 or WP_020405114.1 | -
MaltopentaoseMaltotriose transport via diffusion (extracellular to periplasm) irreversible | Maltopentaose [extracellular space] -> Maltopentaose [periplasm] | several | - | WP_020404956.1 or WP_020405114.1 | -
MaltoseMaltotriose transport via diffusion (extracellular to periplasm) irreversible | Maltose [extracellular space] -> Maltose [periplasm] | several | - | WP_020404956.1 or WP_020405114.1 | -
Maltotriose transport via diffusion (extracellular to periplasm) irreversible | Maltotriose [extracellular space] -> Maltotriose [periplasm] | several | - | WP_020404956.1 or WP_020405114.1 | -
MaltotetraoseMaltotriose transport via diffusion (extracellular to periplasm) irreversible | Maltotetraose [extracellular space] -> Maltotetraose [periplasm] | several | - | WP_020404956.1 or WP_020405114.1 | -
Octadecanoate transport via facilitated irreversible diffusion (extracellular to periplasm) | Octadecanoate (n-C18:0) [extracellular space] -> Octadecanoate (n-C18:0) [periplasm] | several | - | WP_020405575.1 | -
Octadecenoate (n-C18:1) transport via facilitated irreversible diffusion (extracellular to periplasm) | Octadecenoate (n-C18:1) [extracellular space] -> Octadecenoate (n-C18:1) [periplasm] | several | - | WP_020405575.1 | -
Propanol transport via diffusion (extracellular to periplasm) | 1-Propanol [extracellular space] <-> 1-Propanol [periplasm] | several | - | WP_020406961.1 or WP_083921012.1 | -
Salmochelin S4 Fe III transport via ton system extracellular | H+ [periplasm] + Salmochelin-S4-Fe-III [extracellular space] -> H+ [cytosol] + Salmochelin-S4-Fe-III [periplasm] | several | - | - | -
Toluene  outer membrane porin transport | Toluene [extracellular space] <-> Toluene [periplasm] | several | - | WP_020406961.1 or WP_083921012.1 | -
Tetradecanoate transport via facilitated irreversible diffusion (extracellular to periplasm) | Tetradecanoate (n-C14:0) [extracellular space] -> Tetradecanoate (n-C14:0) [periplasm] | several | - | WP_020405575.1 | -
Tetradecenoate transport via facilitated irreversible diffusion (extracellular to periplasm) | Tetradecenoate (n-C14:1) [extracellular space] -> Tetradecenoate (n-C14:1) [periplasm] | several | - | WP_020405575.1 | -
Novobiocin transport via diffusion (extracellular to periplasm) | Novobiocin [extracellular space] <-> Novobiocin [periplasm] | several | - | none (spontaneous) | -
Novobiocin transport via TolC system | H+ [periplasm] + Novobiocin [periplasm] -> H+ [cytosol] + Novobiocin [extracellular space] | several | - | (WP_020406796.1 and WP_020406798.1 and WP_020410339.1) or (WP_020406798.1 and WP_020406799.1 and WP_020410339.1) | -
Rifampin transport via diffusion (extracellular to periplasm) | Rifampin [extracellular space] <-> Rifampin [periplasm] | several | - | none (spontaneous) | -
Rifampin transport via TolC system | H+ [periplasm] + Rifampin [periplasm] -> H+ [cytosol] + Rifampin [extracellular space] | several | - | (WP_020406796.1 and WP_020406798.1 and WP_020410339.1) or (WP_020406798.1 and WP_020406799.1 and WP_020410339.1) | -

Genes: WP_020404956.1, WP_020405114.1, WP_020410795.1, WP_020406961.1, WP_083921012.1, WP_026179806.1, WP_020405575.1, WP_020409380.1, WP_020406796.1, WP_020406798.1, WP_020410339.1, WP_020406799.1

Subsystem: Transport, Outer Membrane